A KEGG organism pathway
Organism: Aeromonas allosaccharophila (Prokaryotes > Bacteria > other Gammaproteobacteria > Aeromonas)
Genes are placed on KEGG's reference pathway by orthology. The organism may not use every step.

Reaction sequence 1
Step 1: Acetyl-CoA + Oxaloacetate <=> Citrate. Citrate + CoA <=> Acetyl-CoA + H2O + Oxaloacetate (R00351, EC 2.3.3.1, 2.3.3.5). Catalysed by citrate synthase: I6G90_06090; 2-methylcitrate synthase: prpC (I6G90_05270).
Step 2: Citrate <=> cis-Aconitate. Citrate <=> cis-Aconitate + H2O (R01325, EC 4.2.1.3). Catalysed by aconitate hydratase 2 / 2-methylisocitrate dehydratase: acnB (I6G90_13880).
Step 3: cis-Aconitate <=> Isocitrate. Isocitrate <=> cis-Aconitate + H2O (R01900, EC 4.2.1.3). Catalysed by aconitate hydratase 2 / 2-methylisocitrate dehydratase: acnB.
Step 4: Isocitrate => Glyoxylate. Isocitrate <=> Succinate + Glyoxylate (R00479, EC 4.1.3.1). Catalysed by isocitrate/methylisocitrate lyase: aceA (I6G90_02395).
Step 5: Acetyl-CoA + Glyoxylate <=> (S)-Malate. (S)-Malate + CoA <=> Acetyl-CoA + H2O + Glyoxylate (R00472, EC 2.3.3.9). Catalysed by malate synthase: I6G90_02400.
Step 6: (S)-Malate <=> Oxaloacetate. (S)-Malate + NAD+ <=> Oxaloacetate + NADH + H+ (R00342, EC 1.1.1.37). Catalysed by malate dehydrogenase: mdh (I6G90_18740).

Further reactions
Acetyl-CoA => Acetoacetyl-CoA. 2 Acetyl-CoA <=> CoA + Acetoacetyl-CoA (R00238, EC 2.3.1.9). Catalysed by acetyl-CoA C-acetyltransferase: I6G90_05510.
2-Phosphoglycolate => Glycolate. 2-Phosphoglycolate + H2O <=> Glycolate + Orthophosphate (R01334, EC 3.1.3.18). Catalysed by phosphoglycolate phosphatase: I6G90_05400, I6G90_10600.
Hydrogen peroxide => Oxygen. 2 Hydrogen peroxide <=> Oxygen + 2 H2O (R00009, EC 1.11.1.6). Catalysed by catalase: I6G90_14430.
Glyoxylate + L-Glutamate => 2-Oxoglutarate + Glycine. Glycine + 2-Oxoglutarate <=> Glyoxylate + L-Glutamate (R00372, EC 2.6.1.-). Catalysed by 2-aminoadipate transaminase: I6G90_20875.
Glyoxylate => Glycine. L-Alanine + Glyoxylate <=> Pyruvate + Glycine (R00369, EC 2.6.1.-). Catalysed by 2-aminoadipate transaminase: I6G90_20875.
Glycine => L-Serine. 5,10-Methylenetetrahydrofolate + Glycine + H2O <=> Tetrahydrofolate + L-Serine (R00945, EC 2.1.2.1). Catalysed by glycine hydroxymethyltransferase: I6G90_20145.
Hydroxypyruvate => D-Glycerate. D-Glycerate + NAD+ <=> Hydroxypyruvate + NADH + H+ (R01388, EC 1.1.1.29). Catalysed by glycerate dehydrogenase: I6G90_10835.
Glycine => Ammonia. Glycine + Tetrahydrofolate + NAD+ <=> 5,10-Methylenetetrahydrofolate + Ammonia + CO2 + NADH + H+ (R01221, EC 1.4.1.27). Catalysed by glycine cleavage system P protein (glycine dehydrogenase): gcvP (I6G90_07785); dihydrolipoyl dehydrogenase: lpdA (I6G90_13900); glycine cleavage system T protein (aminomethyltransferase): gcvT (I6G90_07795); glycine cleavage system H protein: gcvH (I6G90_07790).
Formate <=> CO2. Formate + NAD+ <=> H+ + CO2 + NADH (R00519, EC 1.17.1.9). Catalysed by formate dehydrogenase major subunit: I6G90_10060; formate dehydrogenase iron-sulfur subunit: I6G90_10055; formate dehydrogenase subunit gamma: I6G90_10050.
Glycolate <=> Glyoxylate. Glycolate + NAD+ <=> Glyoxylate + NADH + H+ (R00717, EC 1.1.1.29). Catalysed by glycerate dehydrogenase: I6G90_10835.
L-Glutamate => L-Glutamine. ATP + L-Glutamate + Ammonia <=> ADP + Orthophosphate + L-Glutamine (R00253, EC 6.3.1.2). Catalysed by glutamine synthetase: I6G90_15100, glnA (I6G90_16945).
D-Glycerate => 2-Phospho-D-glycerate. D-Glycerate + ATP <=> 2-Phospho-D-glycerate + ADP (R08572, EC 2.7.1.165). Catalysed by glycerate 2-kinase: I6G90_18610.
Acetate => Acetyl-CoA. ATP + Acetate + CoA <=> AMP + Diphosphate + Acetyl-CoA (R00235, EC 6.2.1.1). Catalysed by acetyl-CoA synthetase: acs (I6G90_20070).
4-Hydroxy-2-oxoglutarate <=> Pyruvate + Glyoxylate (R00470, EC 4.1.3.42). Catalysed by 2-dehydro-3-deoxyphosphogluconate aldolase / (4S)-4-hydroxy-2-oxoglutarate aldolase: I6G90_00970, I6G90_05785, I6G90_14925.
N-Formylderivatives => Formate. 10-Formyltetrahydrofolate + H2O <=> Formate + Tetrahydrofolate (R00944, EC 3.5.1.10). Catalysed by formyltetrahydrofolate deformylase: purU (I6G90_08760).

Compounds on the reference map, across all species
Oxygen; CO2; Ammonia; Pyruvate; Acetyl-CoA; L-Glutamate; 2-Oxoglutarate; Hydrogen peroxide; Acetate; Oxaloacetate; Glycine; Succinate; Glyoxylate; L-Aspartate; Formate; L-Glutamine; L-Serine; Succinyl-CoA; Propanoyl-CoA; Glycerone phosphate; Butanoyl-CoA; (S)-Malate; Citrate; Glycolate; Hydroxypyruvate; 3-Phospho-D-glycerate; Oxalate; D-Glycerate; Glycolaldehyde; Isocitrate; Oxalyl-CoA; Acetoacetyl-CoA; cis-Aconitate; meso-Tartaric acid; 2-Phospho-D-glycerate; (S)-Methylmalonyl-CoA; Formyl-CoA; Crotonoyl-CoA; Pentanoyl-CoA; (R,R)-Tartaric acid; Dihydroxyfumarate; 2-Phosphoglycolate; 4-Hydroxy-2-oxoglutarate; 2-Hydroxy-3-oxopropanoate; D-Ribulose 1,5-bisphosphate; (R)-Methylmalonyl-CoA; Ethylene glycol; Mesaconate; 3-Ethylmalate; 3-Oxalomalate; 3-Propylmalate; Formyl phosphate; 2-Hydroxy-3-oxoadipate; 2-Hydroxy-3-oxosuccinate; trans-2,3-Epoxysuccinate; (R)-3-Hydroxybutanoyl-CoA; L-threo-3-Methylaspartate; L-Malyl-CoA; Iminoaspartate; L-erythro-3-Methylmalyl-CoA; 2-Methylfumaryl-CoA; N-Formylderivatives; (2S)-Ethylmalonyl-CoA; (2S)-Methylsuccinyl-CoA; D-erythro-3-Hydroxyaspartate; (2R)-Ethylmalonyl-CoA; D-Ribulose 1-phosphate

This pathway is Glyoxylate and dicarboxylate metabolism - Aeromonas allosaccharophila.
KEGG pathway aall00630
Class: Metabolism > Carbohydrate metabolism

Modules complete in this genome
Glyoxylate cycle (M00012)
Glycine cleavage system (M00621)

Related pathways
Glycolysis / Gluconeogenesis; Citrate cycle (TCA cycle); Pentose phosphate pathway; Ascorbate and aldarate metabolism; Fatty acid degradation; Purine metabolism; Alanine, aspartate and glutamate metabolism; Glycine, serine and threonine metabolism; Cysteine and methionine metabolism; Pyruvate metabolism; Carbon fixation by Calvin cycle; Vitamin B6 metabolism; Nitrogen metabolism
